# Tp1g12930 targets

Organism: Thellungiella parvula
Source: PlantRegMap
Method: promoter motif matches that lie in conserved elements or pass the FunTFBS conservation filter

Targets with a functional binding site (FunTFBS) (39):
Tp1g14380, Tp1g14390, Tp1g15890, Tp1g18730, Tp1g20510, Tp1g24170, Tp1g26720, Tp2g09390, Tp2g17720, Tp2g27000, Tp2g27850, Tp3g08740, Tp3g08750, Tp3g11770, Tp3g11810, Tp3g16910, Tp3g29700, Tp3g33590, Tp4g12830, Tp4g13250, Tp4g28570, Tp5g00770, Tp5g14280, Tp5g14900, Tp6g04160,
Tp6g08550, Tp6g12880, Tp6g20390, Tp6g24130, Tp6g25820, Tp6g40860, Tp7g00030, Tp7g18120, Tp7g22770, Tp7g22940, Tp7g29180, Tp7g30200, Tp7g33330, Tp7g35580

Targets with a motif in a conserved element (156):
Tp2g12430, Tp2g13340, Tp5g34520, Tp5g26180, Tp5g27430, Tp6g00540, Tp3g14760, Tp5g26120, Tp1g37130, Tp7g06200, Tp2g09320, Tp3g04070, Tp5g07220, Tp5g11790, Tp1g39200, Tp7g16070, Tp1g04470, Tp4g00980, Tp7g32840, Tp5g21350, Tp7g23980, Tp4g21420, Tp2g04620, Tp1g27150, Tp1g40190,
Tp1g22640, Tp1g34830, Tp7g36770, Tp5g23680, Tp2g13530, Tp6g33140, Tp1g07890, Tp6g32470, Tp3g13790, Tp7g31750, Tp4g25170, Tp7g30750, Tp4g22080, Tp6g25480, Tp1g06550, Tp6g18880, Tp2g28530, Tp7g13090, Tp2g30180, Tp7g26520, Tp6g31970, Tp3g11760, Tp6g03700, Tp5g28290, Tp5g16380,
Tp4g12390, Tp4g13070, Tp2g13470, Tp4g20580, Tp5g24570, Tp1g10130, Tp6g34660, Tp3g20140, Tp5g15640, Tp3g32990, Tp5g34590, Tp7g04390, Tp4g19100, Tp1g24430, Tp4g27430, Tp6g21990, Tp1g03620, Tp3g19570, Tp4g08770, Tp2g05130, Tp7g27030, Tp4g15720, Tp4g23520, Tp4g14610, Tp6g01010,
Tp1g35480, Tp7g29140, Tp3g21230, Tp4g10110, Tp6g07590, Tp7g24670, Tp3g02630, Tp2g00100, Tp2g02260, Tp1g13300, Tp3g03040, Tp1g27600, Tp3g22970, Tp6g38290, Tp5g29810, Tp4g14830, Tp7g13630, Tp2g04500, Tp1g23700, Tp3g21400, Tp3g08430, Tp2g02180, Tp7g30740, Tp3g12760, Tp1g36440,
Tp7g02350, Tp1g11720, Tp5g11000, Tp1g06560, Tp6g39050, Tp6g16410, Tp7g18760, Tp2g12230, Tp4g03450, Tp4g26140, Tp5g21490, Tp7g31310, Tp5g33620, Tp4g29830, Tp7g04290, Tp2g16930, Tp1g03230, Tp1g00590, Tp7g13310, Tp1g03220, Tp4g22590, Tp3g28850, Tp6g28510, Tp2g24060, Tp1g10700,
Tp6g03130, Tp7g31910, Tp5g30550, Tp5g17210, Tp5g24900, Tp6g02590, Tp3g32340, Tp2g30340, Tp7g31760, Tp6g39890, Tp4g00320, Tp3g18540, Tp4g28630, Tp5g20950, Tp3g22230, Tp5g07980, Tp4g21950, Tp1g20470, Tp2g02900, Tp5g32580, Tp4g26070, Tp1g12950, Tp3g32330, Tp1g37190, Tp5g24960,
Tp6g24790, Tp1g36620, Tp6g33860, Tp3g30620, Tp6g35720, Tp5g05700
